Pathway: Pentose phosphate pathway - Globicatella sanguinis
KEGG pathway gsg00030
Organism: Globicatella sanguinis (Prokaryotes > Bacteria > Bacilli > Globicatella)
The steps and any description are KEGG's general ones. This genome's genes are matched to them by orthology.
Only part of this genome's gene assignments is listed here.
Class: Metabolism > Carbohydrate metabolism

## Pentose phosphate pathway (Pentose phosphate cycle) (module M00004, partly present)
Step 1: beta-D-Glucose 6-phosphate => D-Glucono-1,5-lactone 6-phosphate. beta-D-Glucose 6-phosphate + NADP+ <=> D-Glucono-1,5-lactone 6-phosphate + NADPH + H+ (R02736, EC 1.1.1.363, 1.1.1.49). Catalysed by glucose-6-phosphate 1-dehydrogenase: zwf (CYJ72_002475). Alternatively: beta-D-Glucose 6-phosphate + NAD+ <=> D-Glucono-1,5-lactone 6-phosphate + NADH + H+ (R10907, EC 1.1.1.363). Catalysed by glucose-6-phosphate 1-dehydrogenase: zwf.
Step 2: D-Glucono-1,5-lactone 6-phosphate => 6-Phospho-D-gluconate. Reaction R02035.
Step 3: 6-Phospho-D-gluconate => D-Ribulose 5-phosphate. 6-Phospho-D-gluconate + NADP+ <=> D-Ribulose 5-phosphate + CO2 + NADPH + H+ (R01528, EC 1.1.1.44). Catalysed by 6-phosphogluconate dehydrogenase: gndA (CYJ72_000435). Alternatively: 6-Phospho-D-gluconate + NAD+ <=> D-Ribulose 5-phosphate + CO2 + NADH + H+ (R10221, EC 1.1.1.343). Catalysed by 6-phosphogluconate dehydrogenase: gndA.
Step 4: D-Ribulose 5-phosphate <=> D-Xylulose 5-phosphate (R01529, EC 5.1.3.1). Catalysed by ribulose-phosphate 3-epimerase: rpe (CYJ72_002350), rpe (CYJ72_007790).
Step 5: From the product of step 3: D-Ribulose 5-phosphate <=> D-Ribose 5-phosphate. D-Ribose 5-phosphate <=> D-Ribulose 5-phosphate (R01056, EC 5.3.1.6). Catalysed by ribose 5-phosphate isomerase A: rpiA (CYJ72_003655).
Step 6: D-Ribose 5-phosphate + D-Xylulose 5-phosphate <=> Sedoheptulose 7-phosphate + D-Glyceraldehyde 3-phosphate. Sedoheptulose 7-phosphate + D-Glyceraldehyde 3-phosphate <=> D-Ribose 5-phosphate + D-Xylulose 5-phosphate (R01641, EC 2.2.1.1). Catalysed by transketolase: tkt (CYJ72_007725).
Step 7: Sedoheptulose 7-phosphate + D-Glyceraldehyde 3-phosphate <=> D-Erythrose 4-phosphate + D-Fructose 6-phosphate. Reaction R08575.
Step 8: D-Erythrose 4-phosphate + D-Xylulose 5-phosphate <=> D-Fructose 6-phosphate + D-Glyceraldehyde 3-phosphate. D-Fructose 6-phosphate + D-Glyceraldehyde 3-phosphate <=> D-Erythrose 4-phosphate + D-Xylulose 5-phosphate (R01067, EC 2.2.1.1). Catalysed by transketolase: tkt.
Step 9: D-Fructose 6-phosphate <=> alpha-D-Glucose 6-phosphate. alpha-D-Glucose 6-phosphate <=> D-Fructose 6-phosphate (R13199, EC 5.3.1.9). Catalysed by glucose-6-phosphate isomerase: CYJ72_004035.
Step 10: alpha-D-Glucose 6-phosphate <=> beta-D-Glucose 6-phosphate (R02739, EC 5.3.1.9). Catalysed by glucose-6-phosphate isomerase: CYJ72_004035.

## Formaldehyde assimilation, ribulose monophosphate pathway (module M00345, partly present)
Step 1: D-Ribulose 5-phosphate + Formaldehyde <=> D-arabino-Hex-3-ulose 6-phosphate. Reaction R05338.
Step 2: D-arabino-Hex-3-ulose 6-phosphate <=> D-Fructose 6-phosphate (R05339, EC 5.3.1.27). Catalysed by 6-phospho-3-hexuloisomerase: hxlB (CYJ72_007795).
Step 3: D-Fructose 6-phosphate => D-Fructose 1,6-bisphosphate. ATP + D-Fructose 6-phosphate <=> ADP + D-Fructose 1,6-bisphosphate (R00756, EC 2.7.1.11). Catalysed by 6-phosphofructokinase 1: pfkA (CYJ72_001570).
Step 4: D-Fructose 1,6-bisphosphate <=> D-Glyceraldehyde 3-phosphate. D-Fructose 1,6-bisphosphate <=> Glycerone phosphate + D-Glyceraldehyde 3-phosphate (R01068, EC 4.1.2.13). Catalysed by fructose-bisphosphate aldolase, class II: CYJ72_002655.

## Further reactions
  2-Dehydro-3-deoxy-6-phospho-D-gluconate <=> D-Glyceraldehyde 3-phosphate + Pyruvate (R05605, EC 4.1.2.14). Catalysed by 2-dehydro-3-deoxyphosphogluconate aldolase / (4S)-4-hydroxy-2-oxoglutarate aldolase: eda (CYJ72_000760).
  D-Fructose 1,6-bisphosphate => D-Fructose 6-phosphate. D-Fructose 1,6-bisphosphate + H2O <=> D-Fructose 6-phosphate + Orthophosphate (R00762, EC 3.1.3.11). Catalysed by fructose-1,6-bisphosphatase III: CYJ72_006200.
  alpha-D-Glucose 6-phosphate <=> beta-D-Fructose 6-phosphate (R02740, EC 5.3.1.9). Catalysed by glucose-6-phosphate isomerase: CYJ72_004035.
  D-Ribose <=> D-Ribose 5-phosphate. ATP + D-Ribose <=> ADP + D-Ribose 5-phosphate (R01051, EC 2.7.1.15). Catalysed by ribokinase: rbsK (CYJ72_004980).
  alpha-D-Ribose 1-phosphate <=> D-Ribose 5-phosphate (R01057, EC 5.4.2.2, 5.4.2.7). Catalysed by phosphoglucomutase: CYJ72_006490; phosphopentomutase: deoB (CYJ72_001660).
  2-Deoxy-D-ribose 1-phosphate <=> 2-Deoxy-D-ribose 5-phosphate (R02749, EC 5.4.2.7). Catalysed by phosphopentomutase: deoB.
  2-Deoxy-D-ribose 5-phosphate <=> D-Glyceraldehyde 3-phosphate. 2-Deoxy-D-ribose 5-phosphate <=> D-Glyceraldehyde 3-phosphate + Acetaldehyde (R01066, EC 4.1.2.4). Catalysed by deoxyribose-phosphate aldolase: deoC (CYJ72_001930).
  Deoxyribose <=> 2-Deoxy-D-ribose 5-phosphate. 2-Deoxy-D-ribose 5-phosphate + ADP <=> Deoxyribose + ATP (R02750, EC 2.7.1.15). Catalysed by ribokinase: rbsK.
